Organism: Prolixibacter bellariivorans. Proteins placed by automatic annotation (unreviewed entries).

Sub-pathway: iminoaspartate from L-aspartate (oxidase route)
Step 1 of 1: L-aspartate oxidase (EC 1.4.3.16). Genes: PbJCM13498_20130 (A0A5M4AZ21)
  L-aspartate + O2 = iminosuccinate + H2O2 [RHEA:25876]

Sub-pathway: nicotinate D-ribonucleotide from nicotinate
Step 1 of 1: nicotinate phosphoribosyltransferase (EC 6.3.4.21). Genes: PbJCM13498_21690 (A0A5M4B0A4)
  5-phospho-alpha-D-ribose 1-diphosphate + nicotinate + ATP + H2O = nicotinate beta-D-ribonucleotide + ADP + phosphate + diphosphate [RHEA:36163]

Sub-pathway: quinolinate from iminoaspartate
Step 1 of 1: quinolinate synthase (EC 2.5.1.72). Genes: nadA (PbJCM13498_15350, A0A5M4AXQ2)
  iminosuccinate + dihydroxyacetone phosphate = quinolinate + phosphate + 2 H2O + H(+) [RHEA:25888]

Sub-pathway: nicotinate D-ribonucleotide from quinolinate
Step 1 of 1: nicotinate-nucleotide diphosphorylase (carboxylating) (EC 2.4.2.19). Genes: PbJCM13498_20120 (A0A5M4AZ22)
  nicotinate beta-D-ribonucleotide + CO2 + diphosphate = quinolinate + 5-phospho-alpha-D-ribose 1-diphosphate + 2 H(+) [RHEA:12733]

Sub-pathway: deamido-NAD(+) from nicotinate D-ribonucleotide
Step 1 of 1: nicotinate-nucleotide adenylyltransferase (EC 2.7.7.18). Genes: nadD (PbJCM13498_07340, A0A5M4AWB1)
  nicotinate beta-D-ribonucleotide + ATP + H(+) = deamido-NAD(+) + diphosphate [RHEA:22860]

Sub-pathway: NAD(+) from deamido-NAD(+) (L-Gln route)
Step 1 of 1: NAD(+) synthase (glutamine-hydrolyzing) (EC 6.3.5.1). Genes: nadE (PbJCM13498_11170, A0A5M4AWW1)
  deamido-NAD(+) + L-glutamine + ATP + H2O = L-glutamate + AMP + diphosphate + NAD(+) + H(+) [RHEA:24384]

Pathway: NAD(+) biosynthesis (cofactor biosynthesis) in Prolixibacter bellariivorans.
